Organism: Carpinus fangiana
Source: MapMan bin assignment (PLAZA 5.0)

Genes assigned to this bin (2):
- Cfa003382
- Cfa013153

MapMan bin: Cell wall organisation > cutin and suberin > biosynthesis regulation > transcription factor (SHN)
Identifier: 21.9.3.1
Parent bin: Cell wall organisation > cutin and suberin > biosynthesis regulation
